Organism: Fusarium oxysporum f. sp. raphani 54005. Proteins placed by automatic annotation (unreviewed entries).

Sub-pathway: prephenate from chorismate
Step 1 of 1: chorismate mutase (EC 5.4.99.5). Genes: FOQG_04381 (X0CJ95)
  chorismate = prephenate [RHEA:13897]

Pathway: prephenate biosynthesis (metabolic intermediate biosynthesis) in Fusarium oxysporum f. sp. raphani 54005.
